Transport, periplasmatic in Klebsiella variicola KV321 ZB100000 (part 2 of 3)
Subsystem of AGORA2 Klebsiella variicola KV321 ZB100000, a genome-scale metabolic model of Klebsiella variicola KV321 ZB100000, version 2.01. It holds 430 reactions.
Reactions are grouped by the subsystem they have in other AGORA2 strains.

reaction | equation | compartment | EC | gene rule | PMID
FE2tex: Fe2+ diffusion extracellular to periplasm | Fe2+ [extracellular] <-> Fe2+ [periplasm] | several | - | - | -
FE2abcpp: iron (II) transport via ABC system, periplasmatic | ATP [cytoplasm] + Fe2+ [periplasm] + Water [cytoplasm] -> ADP [cytoplasm] + Fe2+ [cytoplasm] + proton [cytoplasm] + hydrogenphosphate [cytoplasm] | several | - | - | -
FE3tex: Fe3+ diffusion extracellular to periplasm | Fe3+ [extracellular] <-> Fe3+ [periplasm] | several | - | - | -
FE3abcpp: iron (III) transport via ABC system, periplasmatic | ATP [cytoplasm] + Fe3+ [periplasm] + Water [cytoplasm] -> ADP [cytoplasm] + Fe3+ [cytoplasm] + proton [cytoplasm] + hydrogenphosphate [cytoplasm] | several | 3.6.3.30 | - | -
FE3t4pp: iron III transport, periplasmatic | Fe3+ [periplasm] -> Fe3+ [cytoplasm] | several | - | - | -
FECRMtex: Ferrichrome diffusion extracellular to periplasm | Ferrichrome [extracellular] <-> Ferrichrome [periplasm] | several | - | - | -
FECRMabcpp: Ferrichrome transport via ABC module, periplasmatic | ATP [cytoplasm] + Ferrichrome [periplasm] + Water [cytoplasm] -> ADP [cytoplasm] + Ferrichrome [cytoplasm] + proton [cytoplasm] + hydrogenphosphate [cytoplasm] | several | 3.6.3.34 | - | -
FORtex: Formate diffusion extracellular to periplasm | Formate [extracellular] <-> Formate [periplasm] | several | - | - | -
FORt2rpp: formate transport in via proton symport, periplasmatic | Formate [periplasm] + proton [periplasm] <-> Formate [cytoplasm] + proton [cytoplasm] | several | - | - | -
FRUtex: D-Fructose diffusion extracellular to periplasm | D-Fructose [extracellular] <-> D-Fructose [periplasm] | several | - | - | -
FRUptspp: D-fructose transport via PEP:Pyr PTS, periplasmatic | D-Fructose [periplasm] + Phosphoenolpyruvate [cytoplasm] -> D-Fructose 1-phosphate [cytoplasm] + Pyruvate [cytoplasm] | several | - | - | -
FUC1P_Ltex: L-Fucose 1-phosphate diffusion extracellular to periplasm | L-Fucose 1-phosphate [extracellular] <-> L-Fucose 1-phosphate [periplasm] | several | - | - | -
F1PPtpp: Fucose 1-phosphate transport via phosphate antiport, periplasmatic | L-Fucose 1-phosphate [periplasm] + 2 hydrogenphosphate [cytoplasm] <-> L-Fucose 1-phosphate [cytoplasm] + 2 hydrogenphosphate [periplasm] | several | - | - | -
FUC_Ltex: L-fucose diffusion extracellular to periplasm | L-fucose [extracellular] <-> L-fucose [periplasm] | several | - | - | -
FUCt2_1pp: L-fucose transport via proton symport (2 per proton), periplasmatic | 2 L-fucose [periplasm] + proton [periplasm] <-> 2 L-fucose [cytoplasm] + proton [cytoplasm] | several | - | - | -
FUMtex: Fumarate diffusion extracellular to periplasm | Fumarate [extracellular] <-> Fumarate [periplasm] | several | - | - | -
FUMt2_2pp: Fumarate transport via proton symport (2 H), periplasmatic | Fumarate [periplasm] + 2 proton [periplasm] -> Fumarate [cytoplasm] + 2 proton [cytoplasm] | several | - | - | -
FUMtpp: Fumarate transport via diffusion, periplasmatic | Fumarate [cytoplasm] <-> Fumarate [periplasm] | several | - | - | -
G6Ptex: D-Glucose 6-phosphate diffusion extracellular to periplasm | D-Glucose 6-phosphate [extracellular] <-> D-Glucose 6-phosphate [periplasm] | several | - | - | -
G6Pt6_2pp: Glucose-6-phosphate transport via phosphate antiport, periplasmatic | D-Glucose 6-phosphate [periplasm] + 2 hydrogenphosphate [cytoplasm] -> D-Glucose 6-phosphate [cytoplasm] + 2 hydrogenphosphate [periplasm] | several | - | - | -
GALCTN_Dtex: D-Galactonate diffusion extracellular to periplasm | D-Galactonate [extracellular] <-> D-Galactonate [periplasm] | several | - | - | -
GALCTNt2rpp: D-galactonate transport via proton symport, reversible, periplasmatic | D-Galactonate [periplasm] + proton [periplasm] <-> D-Galactonate [cytoplasm] + proton [cytoplasm] | several | - | - | -
GALCT_Dtex: D-Galactarate diffusion extracellular to periplasm | D-Galactarate [extracellular] <-> D-Galactarate [periplasm] | several | - | - | -
GALACtpp: galactarate transport in via proton symport, periplasmatic | D-Galactarate [periplasm] + proton [periplasm] <-> D-Galactarate [cytoplasm] + proton [cytoplasm] | several | - | - | -
GALTtex: galactitol diffusion extracellular to periplasm | galactitol [extracellular] <-> galactitol [periplasm] | several | - | - | -
GALTptspp: Galactitol transport via PEP:Pyr PTS, periplasmatic | galactitol [periplasm] + Phosphoenolpyruvate [cytoplasm] -> Galactitol 1-phosphate [cytoplasm] + Pyruvate [cytoplasm] | several | - | - | -
GALURt2rpp: galacturonate transport in via proton symport, periplasmatic | D-Galacturonate [cytoplasm] + proton [cytoplasm] <-> D-Galacturonate [periplasm] + proton [periplasm] | several | - | - | -
GALURtex: D-Galacturonate diffusion extracellular to periplasm | D-Galacturonate [extracellular] <-> D-Galacturonate [periplasm] | several | - | - | -
GALtex: D-Galactose diffusion extracellular to periplasm | D-Galactose [extracellular] <-> D-Galactose [periplasm] | several | - | - | -
GALabcpp: D-galactose transport via ABC system, periplasmatic | ATP [cytoplasm] + D-Galactose [periplasm] + Water [cytoplasm] -> ADP [cytoplasm] + D-Galactose [cytoplasm] + proton [cytoplasm] + hydrogenphosphate [cytoplasm] | several | 3.6.3.17 | - | -
GALt2_2pp: D-Galactose Transport via Proton Symport, periplasmatic | D-Galactose [periplasm] + 2 proton [periplasm] <-> D-Galactose [cytoplasm] + 2 proton [cytoplasm] | several | - | - | -
GAMtex: D-Glucosamine diffusion extracellular to periplasm | D-Glucosamine [extracellular] <-> D-Glucosamine [periplasm] | several | - | - | -
GAMptspp: D-glucosamine transport via PEP:Pyr PTS, periplasmatic | D-Glucosamine [periplasm] + Phosphoenolpyruvate [cytoplasm] -> D-Glucosamine 6-phosphate [cytoplasm] + Pyruvate [cytoplasm] | several | - | - | -
GCALDtex: glycolaldehyde diffusion extracellular to periplasm | glycolaldehyde [extracellular] <-> glycolaldehyde [periplasm] | several | - | - | -
GCALDtpp: Glycoaldehydye reversible transport, periplasmatic | glycolaldehyde [periplasm] <-> glycolaldehyde [cytoplasm] | several | - | - | -
GLCNtex: D-gluconate diffusion extracellular to periplasm | D-gluconate [extracellular] <-> D-gluconate [periplasm] | several | - | - | -
GLCNt2rpp: D-gluconate transport via proton symport, reversible, periplasmatic | D-gluconate [periplasm] + proton [periplasm] <-> D-gluconate [cytoplasm] + proton [cytoplasm] | several | - | - | -
GLCRtex: D-glucarate(2-) diffusion extracellular to periplasm | D-glucarate(2-) [extracellular] <-> D-glucarate(2-) [periplasm] | several | - | - | -
GLCRt2pp: glucarate transport in via proton symport, periplasmatic | D-glucarate(2-) [periplasm] + proton [periplasm] <-> D-glucarate(2-) [cytoplasm] + proton [cytoplasm] | several | - | - | -
GLCURtex: D-glucuronate diffusion extracellular to periplasm | D-glucuronate [extracellular] <-> D-glucuronate [periplasm] | several | - | - | -
GLCURt2rpp: glucuronate transport in via proton symport, periplasmatic | D-glucuronate [periplasm] + proton [periplasm] <-> D-glucuronate [cytoplasm] + proton [cytoplasm] | several | - | - | -
GLC_Dtex: D-glucose diffusion extracellular to periplasm | D-glucose [extracellular] <-> D-glucose [periplasm] | several | - | - | -
GLCabcpp: D-glucose transport via ABC system, periplasmatic | ATP [cytoplasm] + D-glucose [periplasm] + Water [cytoplasm] -> ADP [cytoplasm] + D-glucose [cytoplasm] + proton [cytoplasm] + hydrogenphosphate [cytoplasm] | several | 3.6.3.17 | - | -
GLCptspp: D-glucose transport via PEP:Pyr PTS, periplasmatic | D-glucose [periplasm] + Phosphoenolpyruvate [cytoplasm] -> D-Glucose 6-phosphate [cytoplasm] + Pyruvate [cytoplasm] | several | - | - | -
GLN_Ltex: L-glutamine diffusion extracellular to periplasm | L-glutamine [extracellular] <-> L-glutamine [periplasm] | several | - | - | -
GLNabcpp: L-glutamine transport via ABC system, periplasmatic | ATP [cytoplasm] + L-glutamine [periplasm] + Water [cytoplasm] -> ADP [cytoplasm] + L-glutamine [cytoplasm] + proton [cytoplasm] + hydrogenphosphate [cytoplasm] | several | 3.6.3.21 | - | -
GLU_Ltex: L-glutamate diffusion extracellular to periplasm | L-glutamate [extracellular] <-> L-glutamate [periplasm] | several | - | - | -
GLUabcpp: L-glutamate transport via ABC system, periplasmatic | ATP [cytoplasm] + L-glutamate [periplasm] + Water [cytoplasm] -> ADP [cytoplasm] + L-glutamate [cytoplasm] + proton [cytoplasm] + hydrogenphosphate [cytoplasm] | several | 3.6.3.21 | - | -
GLUt2rpp: L-glutamate transport via proton symport, reversible, periplasmatic | L-glutamate [periplasm] + proton [periplasm] <-> L-glutamate [cytoplasm] + proton [cytoplasm] | several | - | - | -
r1144pp: Major Facilitator (Mfs) Tcdb:2.A.18.6.3, periplasmatic | L-glutamate [periplasm] + Sodium [periplasm] -> L-glutamate [cytoplasm] + Sodium [cytoplasm] | several | - | - | -
GLYASNtex: Glycyl-L-asparagine diffusion extracellular to periplasm | Glycyl-L-asparagine [extracellular] <-> Glycyl-L-asparagine [periplasm] | several | - | - | -
GLYASNabcpp: Glycyl-L-asparagine transport via ABC system, periplasmatic | ATP [cytoplasm] + Glycyl-L-asparagine [periplasm] + Water [cytoplasm] -> ADP [cytoplasm] + Glycyl-L-asparagine [cytoplasm] + proton [cytoplasm] + hydrogenphosphate [cytoplasm] | several | - | - | -
GLYASPtex: Glycyl-L-aspartate diffusion extracellular to periplasm | Glycyl-L-aspartate [extracellular] <-> Glycyl-L-aspartate [periplasm] | several | - | - | -
GLYASPabcpp: Glycyl-L-aspartate transport via ABC system, periplasmatic | ATP [cytoplasm] + Glycyl-L-aspartate [periplasm] + Water [cytoplasm] -> ADP [cytoplasm] + Glycyl-L-aspartate [cytoplasm] + proton [cytoplasm] + hydrogenphosphate [cytoplasm] | several | - | - | -
GLYBtex: glycine betaine diffusion extracellular to periplasm | glycine betaine [extracellular] <-> glycine betaine [periplasm] | several | - | - | -
GLYBabcpp: Glycine betaine transport via ABC system, periplasmatic | ATP [cytoplasm] + glycine betaine [periplasm] + Water [cytoplasm] -> ADP [cytoplasm] + glycine betaine [cytoplasm] + proton [cytoplasm] + hydrogenphosphate [cytoplasm] | several | - | - | -
GLYBt2rpp: Glycine betaine transport via proton symport, reversible, periplasmatic | glycine betaine [periplasm] + proton [periplasm] <-> glycine betaine [cytoplasm] + proton [cytoplasm] | several | - | - | -
GLYC3Ptex: Glycerol 3-phosphate diffusion extracellular to periplasm | Glycerol 3-phosphate [extracellular] <-> Glycerol 3-phosphate [periplasm] | several | - | - | -
GLYC3Pabcpp: sn-Glycerol 3-phosphate transport via ABC system, periplasmatic | ATP [cytoplasm] + Glycerol 3-phosphate [periplasm] + Water [cytoplasm] -> ADP [cytoplasm] + Glycerol 3-phosphate [cytoplasm] + proton [cytoplasm] + hydrogenphosphate [cytoplasm] | several | 3.6.3.20 | - | -
GLYC3Ptipp: glycerol-3-phosphate transport in via proton symport irreversible, periplasmatic | Glycerol 3-phosphate [periplasm] + proton [periplasm] -> Glycerol 3-phosphate [cytoplasm] + proton [cytoplasm] | several | - | - | -
GLYCYStex: Gly-Cys diffusion extracellular to periplasm | Gly-Cys [extracellular] <-> Gly-Cys [periplasm] | several | - | - | -
GLYCYSabcpp: Gly-Cys ABC transporter, periplasmatic | ATP [cytoplasm] + Gly-Cys [periplasm] + Water [cytoplasm] -> ADP [cytoplasm] + Gly-Cys [cytoplasm] + proton [cytoplasm] + hydrogenphosphate [cytoplasm] | several | - | - | -
GLYCtex: Glycerol diffusion extracellular to periplasm | Glycerol [extracellular] <-> Glycerol [periplasm] | several | - | - | -
GLYCtpp: Glycerol Transport via Channel, periplasmatic | Glycerol [cytoplasm] <-> Glycerol [periplasm] | several | - | - | -
GLYGLNtex: Glycyl-L-glutamine diffusion extracellular to periplasm | Glycyl-L-glutamine [extracellular] <-> Glycyl-L-glutamine [periplasm] | several | - | - | -
GLYGLNabcpp: Glycyl-L-glutamine transport via ABC system, periplasmatic | ATP [cytoplasm] + Glycyl-L-glutamine [periplasm] + Water [cytoplasm] -> ADP [cytoplasm] + Glycyl-L-glutamine [cytoplasm] + proton [cytoplasm] + hydrogenphosphate [cytoplasm] | several | - | - | -
GLYGLUtex: Glycyl-L-glutamate diffusion extracellular to periplasm | Glycyl-L-glutamate [extracellular] <-> Glycyl-L-glutamate [periplasm] | several | - | - | -
GLYGLUabcpp: Glycyl-L-glutamate transport via ABC system, periplasmatic | ATP [cytoplasm] + Glycyl-L-glutamate [periplasm] + Water [cytoplasm] -> ADP [cytoplasm] + Glycyl-L-glutamate [cytoplasm] + proton [cytoplasm] + hydrogenphosphate [cytoplasm] | several | - | - | -
GLYLEUtex: Glycylleucine diffusion extracellular to periplasm | Glycylleucine [extracellular] <-> Glycylleucine [periplasm] | several | - | - | -
GLYLEUPEPT1tcpp: Transport of Glycylleucine by the Apical Pept1 Amino Acid Transporters, periplasmatic | Glycylleucine [periplasm] + proton [periplasm] -> Glycylleucine [cytoplasm] + proton [cytoplasm] | several | - | - | -
GLYMETtex: Glycyl-L-methionine diffusion extracellular to periplasm | Glycyl-L-methionine [extracellular] <-> Glycyl-L-methionine [periplasm] | several | - | - | -
GLYMETabcpp: Glycyl-L-methionine transport via ABC system, periplasmatic | ATP [cytoplasm] + Glycyl-L-methionine [periplasm] + Water [cytoplasm] -> ADP [cytoplasm] + Glycyl-L-methionine [cytoplasm] + proton [cytoplasm] + hydrogenphosphate [cytoplasm] | several | - | - | -
GLYPHEtex: Glycylphenylalanine diffusion extracellular to periplasm | Glycylphenylalanine [extracellular] <-> Glycylphenylalanine [periplasm] | several | - | - | -
GLYPHEabcpp: Glycyl-L-phenylalanine transport via ABC system, periplasmatic | ATP [cytoplasm] + Glycylphenylalanine [periplasm] + Water [cytoplasm] -> ADP [cytoplasm] + Glycylphenylalanine [cytoplasm] + proton [cytoplasm] + hydrogenphosphate [cytoplasm] | several | - | - | -
GLYPROtex: Glycylproline diffusion extracellular to periplasm | Glycylproline [extracellular] <-> Glycylproline [periplasm] | several | - | - | -
GLYPROabcpp: Glycyl-L-proline transport via ABC system, periplasmatic | ATP [cytoplasm] + Glycylproline [periplasm] + Water [cytoplasm] -> ADP [cytoplasm] + Glycylproline [cytoplasm] + proton [cytoplasm] + hydrogenphosphate [cytoplasm] | several | - | - | -
GLYTYRtex: Glycyl-L-tyrosine diffusion extracellular to periplasm | Glycyl-L-tyrosine [extracellular] <-> Glycyl-L-tyrosine [periplasm] | several | - | - | -
GLYTYRabcpp: Glycyl-L-tyrosine transport via ABC system, periplasmatic | ATP [cytoplasm] + Glycyl-L-tyrosine [periplasm] + Water [cytoplasm] -> ADP [cytoplasm] + Glycyl-L-tyrosine [cytoplasm] + proton [cytoplasm] + hydrogenphosphate [cytoplasm] | several | - | - | -
GLYtex: Glycine diffusion extracellular to periplasm | Glycine [extracellular] <-> Glycine [periplasm] | several | - | - | -
GLYt2rpp: Glycine Reversible Transport via Proton Symport, periplasmatic | Glycine [periplasm] + proton [periplasm] <-> Glycine [cytoplasm] + proton [cytoplasm] | several | - | - | -
GSNtex: Guanosine diffusion extracellular to periplasm | Guanosine [extracellular] <-> Guanosine [periplasm] | several | - | - | -
GSNt2rpp: Guanosine Transport in via Proton Symport Reversible, periplasmatic | Guanosine [periplasm] + proton [periplasm] <-> Guanosine [cytoplasm] + proton [cytoplasm] | several | - | - | -
H2Otex: Water diffusion extracellular to periplasm | Water [extracellular] <-> Water [periplasm] | several | - | - | -
H2Otpp: H2O Transport via Diffusion, periplasmatic | Water [periplasm] <-> Water [cytoplasm] | several | - | - | -
H2tdpp: hydrogen transport, periplasmatic | Hydrogen [cytoplasm] <-> Hydrogen [periplasm] | several | - | - | -
H2tex: Hydrogen diffusion extracellular to periplasm | Hydrogen [extracellular] <-> Hydrogen [periplasm] | several | - | - | -
HDCAtex: Hexadecanoate (n-C16:0) diffusion extracellular to periplasm | Hexadecanoate (n-C16:0) [extracellular] <-> Hexadecanoate (n-C16:0) [periplasm] | several | - | - | -
HDCAt2pp: Hexadecanoate transport via proton symport, periplasmatic | proton [periplasm] + Hexadecanoate (n-C16:0) [periplasm] -> proton [cytoplasm] + Hexadecanoate (n-C16:0) [cytoplasm] | several | - | - | -
HEXStex: hexanesulfonate diffusion extracellular to periplasm | hexanesulfonate [extracellular] <-> hexanesulfonate [periplasm] | several | - | - | -
HEXSabcpp: hexanesulfonate transport via ABC system, periplasmatic | ATP [cytoplasm] + Water [cytoplasm] + hexanesulfonate [periplasm] -> ADP [cytoplasm] + proton [cytoplasm] + hexanesulfonate [cytoplasm] + hydrogenphosphate [cytoplasm] | several | - | - | -
HG2abcpp: Mercury (Hg+2) ABC transporter, periplasmatic | ATP [cytoplasm] + Water [cytoplasm] + Hg2+ [cytoplasm] -> ADP [cytoplasm] + proton [cytoplasm] + Hg2+ [periplasm] + hydrogenphosphate [cytoplasm] | several | - | - | -
HG2tex: Hg2+ diffusion extracellular to periplasm | Hg2+ [extracellular] <-> Hg2+ [periplasm] | several | - | - | -
HIS_Ltex: L-histidine diffusion extracellular to periplasm | L-histidine [extracellular] <-> L-histidine [periplasm] | several | - | - | -
HISabcpp: L-histidine transport via ABC system, periplasmatic | ATP [cytoplasm] + Water [cytoplasm] + L-histidine [periplasm] -> ADP [cytoplasm] + proton [cytoplasm] + L-histidine [cytoplasm] + hydrogenphosphate [cytoplasm] | several | 3.6.3.21 | - | -
HXANtex: Hypoxanthine diffusion extracellular to periplasm | Hypoxanthine [extracellular] <-> Hypoxanthine [periplasm] | several | - | - | -
HYXNtipp: Hypoxanthine transport irreversible, periplasmatic | Hypoxanthine [periplasm] -> Hypoxanthine [cytoplasm] | several | - | - | -
Htex: proton diffusion extracellular to periplasm | proton [extracellular] <-> proton [periplasm] | several | - | - | -
ILE_Ltex: L-isoleucine diffusion extracellular to periplasm | L-isoleucine [extracellular] <-> L-isoleucine [periplasm] | several | - | - | -
ILEabcpp: L-isoleucine transport via ABC system, periplasmatic | ATP [cytoplasm] + Water [cytoplasm] + L-isoleucine [periplasm] -> ADP [cytoplasm] + proton [cytoplasm] + L-isoleucine [cytoplasm] + hydrogenphosphate [cytoplasm] | several | - | - | -
ILEt2rpp: L-isoleucine reversible transport via proton symport, periplasmatic | proton [periplasm] + L-isoleucine [periplasm] <-> proton [cytoplasm] + L-isoleucine [cytoplasm] | several | - | - | -
INStex: Inosine diffusion extracellular to periplasm | Inosine [extracellular] <-> Inosine [periplasm] | several | - | - | -
INSt2pp: Inosine Transport in via Proton Symport, Reversible, periplasmatic | proton [periplasm] + Inosine [periplasm] <-> proton [cytoplasm] + Inosine [cytoplasm] | several | - | - | -
ISETACtex: Isethionic acid diffusion extracellular to periplasm | Isethionic acid [extracellular] <-> Isethionic acid [periplasm] | several | - | - | -
ISETACabcpp: isethionate transport via ABC system, periplasmatic | ATP [cytoplasm] + Water [cytoplasm] + Isethionic acid [periplasm] -> ADP [cytoplasm] + proton [cytoplasm] + Isethionic acid [cytoplasm] + hydrogenphosphate [cytoplasm] | several | - | - | -
Ktex: potassium diffusion extracellular to periplasm | potassium [extracellular] <-> potassium [periplasm] | several | - | - | -
Kt1rpp: potassium transport via uniport reversible (facilitated diffusion), periplasmatic | potassium [periplasm] <-> potassium [cytoplasm] | several | - | - | -
Kt3pp: potassium proton antiporter irreversible, periplasmatic | proton [periplasm] + potassium [cytoplasm] -> proton [cytoplasm] + potassium [periplasm] | several | - | - | -
LAC_Dtex: D-lactate diffusion extracellular to periplasm | D-lactate [extracellular] <-> D-lactate [periplasm] | several | - | - | -
D_LACt2pp: D-Lactate Transport via Proton Symport, periplasmatic | proton [periplasm] + D-lactate [periplasm] <-> proton [cytoplasm] + D-lactate [cytoplasm] | several | - | - | -
LAC_Ltex: L-lactate diffusion extracellular to periplasm | L-lactate [extracellular] <-> L-lactate [periplasm] | several | - | - | -
L_LACt2rpp: L-Lactate Reversible Transport via Proton Symport, periplasmatic | proton [periplasm] + L-lactate [periplasm] <-> proton [cytoplasm] + L-lactate [cytoplasm] | several | - | - | -
LCTStex: Lactose diffusion extracellular to periplasm | Lactose [extracellular] <-> Lactose [periplasm] | several | - | - | -
LCTSabcpp: lactose transport via ABC system (import), periplasmatic | ATP [cytoplasm] + Water [cytoplasm] + Lactose [periplasm] -> ADP [cytoplasm] + proton [cytoplasm] + Lactose [cytoplasm] + hydrogenphosphate [cytoplasm] | several | - | - | -
LCTStpp: Lactose transport via proton symport, periplasmatic | proton [periplasm] + Lactose [periplasm] <-> proton [cytoplasm] + Lactose [cytoplasm] | several | - | - | -
LCYSTtex: L-cysteate(1-) diffusion extracellular to periplasm | L-cysteate(1-) [extracellular] <-> L-cysteate(1-) [periplasm] | several | - | - | -
LCYSTabcpp: L-cysteate transport via ABC system, periplasmatic | L-cysteate(1-) [periplasm] + ATP [cytoplasm] + Water [cytoplasm] -> L-cysteate(1-) [cytoplasm] + ADP [cytoplasm] + proton [cytoplasm] + hydrogenphosphate [cytoplasm] | several | - | - | -
LEU_Ltex: L-leucine diffusion extracellular to periplasm | L-leucine [extracellular] <-> L-leucine [periplasm] | several | - | - | -
LEUabcpp: L-leucine transport via ABC system, periplasmatic | ATP [cytoplasm] + Water [cytoplasm] + L-leucine [periplasm] -> ADP [cytoplasm] + proton [cytoplasm] + L-leucine [cytoplasm] + hydrogenphosphate [cytoplasm] | several | - | - | -
LEUt2rpp: L-leucine reversible transport via proton symport, periplasmatic | proton [periplasm] + L-leucine [periplasm] <-> proton [cytoplasm] + L-leucine [cytoplasm] | several | - | - | -
MALTHXtex: Maltohexaose diffusion extracellular to periplasm | Maltohexaose [extracellular] <-> Maltohexaose [periplasm] | several | - | - | -
MALTHXabcpp: maltohexaose transport via ABC system, periplasmatic | ATP [cytoplasm] + Water [cytoplasm] + Maltohexaose [periplasm] -> ADP [cytoplasm] + proton [cytoplasm] + Maltohexaose [cytoplasm] + hydrogenphosphate [cytoplasm] | several | - | - | -
MALTTRtex: maltotriose diffusion extracellular to periplasm | maltotriose [extracellular] <-> maltotriose [periplasm] | several | - | - | -
MALTTRabcpp: Maltotriose transport via ABC system, periplasmatic | ATP [cytoplasm] + Water [cytoplasm] + maltotriose [periplasm] -> ADP [cytoplasm] + proton [cytoplasm] + maltotriose [cytoplasm] + hydrogenphosphate [cytoplasm] | several | 3.6.3 | - | -
MALTtex: Maltose diffusion extracellular to periplasm | Maltose [extracellular] <-> Maltose [periplasm] | several | - | - | -
MALTabcpp: maltose transport via ABC system, periplasmatic | ATP [cytoplasm] + Water [cytoplasm] + Maltose [periplasm] -> ADP [cytoplasm] + proton [cytoplasm] + Maltose [cytoplasm] + hydrogenphosphate [cytoplasm] | several | 3.6.3.19 | - | -
MALTptspp: maltose transport via PEP:Pyr PTS, periplasmatic | Maltose [periplasm] + Phosphoenolpyruvate [cytoplasm] -> Maltose 6-phosphate [cytoplasm] + Pyruvate [cytoplasm] | several | - | - | -
MAL_Ltex: (S)-malate(2-) diffusion extracellular to periplasm | L-malate [extracellular] <-> L-malate [periplasm] | several | - | - | -
MALNAtpp: na1[c]/malate symporter, periplasmatic | L-malate [periplasm] + Sodium [periplasm] <-> L-malate [cytoplasm] + Sodium [cytoplasm] | several | - | - | -
MALt2rpp: L-malate reversible transport via proton symport, periplasmatic | proton [periplasm] + L-malate [periplasm] <-> proton [cytoplasm] + L-malate [cytoplasm] | several | - | - | -
MALt2_2pp: Malate transport via proton symport (2 H), periplasmatic | 2 proton [periplasm] + L-malate [periplasm] -> 2 proton [cytoplasm] + L-malate [cytoplasm] | several | - | - | -
MAN6Ptex: D-Mannose 6-phosphate diffusion extracellular to periplasm | D-Mannose 6-phosphate [extracellular] <-> D-Mannose 6-phosphate [periplasm] | several | - | - | -
MAN6Pt6_2pp: Mannose-6-phosphate transport via phosphate antiport, periplasmatic | D-Mannose 6-phosphate [periplasm] + 2 hydrogenphosphate [cytoplasm] -> D-Mannose 6-phosphate [cytoplasm] + 2 hydrogenphosphate [periplasm] | several | - | - | -
MANTRtex: mannotriose (beta-1,4) diffusion extracellular to periplasm | mannotriose (beta-1,4) [extracellular] <-> mannotriose (beta-1,4) [periplasm] | several | - | - | -
MANTRabcpp: mannotriose transport via ABC transporter, periplasmatic | ATP [cytoplasm] + Water [cytoplasm] + mannotriose (beta-1,4) [periplasm] -> ADP [cytoplasm] + proton [cytoplasm] + mannotriose (beta-1,4) [cytoplasm] + hydrogenphosphate [cytoplasm] | several | - | - | -
MANtex: D-Mannose diffusion extracellular to periplasm | D-Mannose [extracellular] <-> D-Mannose [periplasm] | several | - | - | -
MANabcpp: mannose transport via ABC transporter, periplasmatic | ATP [cytoplasm] + Water [cytoplasm] + D-Mannose [periplasm] -> ADP [cytoplasm] + proton [cytoplasm] + D-Mannose [cytoplasm] + hydrogenphosphate [cytoplasm] | several | - | - | -
MANptspp: D-mannose transport via PEP:Pyr PTS, periplasmatic | D-Mannose [periplasm] + Phosphoenolpyruvate [cytoplasm] -> D-Mannose 6-phosphate [cytoplasm] + Pyruvate [cytoplasm] | several | - | - | -
MELIBtex: Melibiose diffusion extracellular to periplasm | Melibiose [extracellular] <-> Melibiose [periplasm] | several | - | - | -
MELIBabcpp: melibiose transport via ABC system (import), periplasmatic | ATP [cytoplasm] + Water [cytoplasm] + Melibiose [periplasm] -> ADP [cytoplasm] + proton [cytoplasm] + Melibiose [cytoplasm] + hydrogenphosphate [cytoplasm] | several | - | - | -
MELIBt2rpp: Melibiose transport in via symport, reversible, periplasmatic | proton [periplasm] + Melibiose [periplasm] <-> proton [cytoplasm] + Melibiose [cytoplasm] | several | - | - | -
MEOHtex: methanol diffusion extracellular to periplasm | methanol [extracellular] <-> methanol [periplasm] | several | - | - | -